Valine, leucine, and isoleucine metabolism in Bacillus acidiceler DSM 18954
Subsystem of EMBL GEMs Bacillus acidiceler DSM 18954, a genome-scale metabolic model of Bacillus acidiceler DSM 18954. It holds 20 reactions and 15 genes.
The model file names no subsystems; reactions are grouped by the subsystem or pathway that their identifiers have in BiGG, VMH, KEGG or MetaCyc, so a group may be only a fragment of its pathway.

- H2O + (S)-3-Hydroxyisobutyryl-CoA -> CoA + H+ + 3-Hydroxy-2-methylpropanoate in the cytosol. 3-hydroxyisobutyryl-CoA hydrolase (EC 3.1.2.4), no gene assigned.
- NAD+ + 3-Hydroxy-2-methylpropanoate -> H+ + NADH + (S)-Methylmalonate semialdehyde in the cytosol. 3-hydroxyisobutyrate dehydrogenase (EC 1.1.1.35), no gene assigned.
- H+ + 2 Pyruvate -> (S)-2-Acetolactate + CO2 in the cytosol. Acetolactate synthase (EC 2.2.1.6), encoded by B6K90_RS12800 [WP_088013163_1] or (ilvN [WP_025671139_1] and WP_088011934.1).
- (R)-2,3-Dihydroxy-3-methylbutanoate + NADP+ <-> (S)-2-Acetolactate + H+ + NADPH in the cytosol. Ketol-acid reductoisomerase (2,3-dihydroxy-3-methylbutanoate) (EC 1.1.1.86), encoded by ilvC [WP_088011707_1].
- O2 + 2 Isobutyryl-CoA -> 2 H2O + 2 2-Methylprop-2-enoyl-CoA in the cytosol. Acyl CoA dehydrogenase  isobutyryl CoA (EC 1.3.99.2), encoded by B6K90_RS08920 [WP_088012396_1] or B6K90_RS19915 [WP_088014503_1].
- (R)-2,3-Dihydroxy-3-methylbutanoate -> 3-Methyl-2-oxobutanoate + H2O in the cytosol. Dihydroxy-acid dehydratase (2,3-dihydroxy-3-methylbutanoate) (EC 4.2.1.9), encoded by ilvD [WP_088011706_1].
- 3-Methyl-2-oxobutanoate + Acetyl-CoA + H2O -> 3-Carboxy-3-hydroxy-4-methylpentanoate + CoA + H+ in the cytosol. 2-isopropylmalate synthase (EC 2.3.3.13), encoded by WP_088011708.1.
- 2-Isopropylmaleate + H2O <-> 3-Carboxy-3-hydroxy-4-methylpentanoate in the cytosol. 2-isopropylmalate hydratase (EC 4.2.1.33), encoded by leuC [WP_088011710_1] and leuD [WP_088011711_1].
- H2O + NAD+ + L-Valine <-> 3-Methyl-2-oxobutanoate + H+ + NADH + Ammonium in the cytosol. Valine dehydrogenase (EC 1.4.1.23, 1.4.1.9), encoded by bcd [WP_088010905_1].
- 2-Oxoglutarate + L-Valine <-> 3-Methyl-2-oxobutanoate + L-Glutamate in the cytosol. Valine transaminase (EC 2.6.1.6), encoded by ilvE [WP_088011705_1].
- 2-Oxoglutarate + L-Isoleucine <-> (S)-3-Methyl-2-oxopentanoate + L-Glutamate in the cytosol. Isoleucine transaminase (EC 2.6.1.42), encoded by ilvE [WP_088011705_1].
- 2-Oxoglutarate + L-Leucine <-> 4-Methyl-2-oxopentanoate + L-Glutamate in the cytosol. Leucine transaminase (EC 2.6.1.67), encoded by ilvE [WP_088011705_1].
- H2O + L-Leucine + NAD+ <-> 4-Methyl-2-oxopentanoate + H+ + NADH + Ammonium in the cytosol. L leucine dehydrogenase (EC 1.4.1.9), encoded by bcd [WP_088010905_1].
- 3-Carboxy-2-hydroxy-4-methylpentanoate + NAD+ -> 3-Carboxy-4-methyl-2-oxopentanoate + H+ + NADH in the cytosol. 3-isopropylmalate dehydrogenase (EC 1.1.1.85), encoded by leuB [WP_088011709_1].
- 3-Carboxy-4-methyl-2-oxopentanoate + H+ -> 4-Methyl-2-oxopentanoate + CO2 in the cytosol. 2-Oxo-4-methyl-3-carboxypentanoate decarboxylation (EC 1.1.1.85), encoded by leuB [WP_088011709_1] (can also be spontaneous).
- 3-Carboxy-2-hydroxy-4-methylpentanoate <-> 2-Isopropylmaleate + H2O in the cytosol. 3-isopropylmalate dehydratase (EC 4.2.1.33), encoded by leuC [WP_088011710_1] and leuD [WP_088011711_1].
- L-Threonine -> 2-Oxobutanoate + Ammonium in the cytosol. L-threonine deaminase (EC 4.3.1.19), encoded by tdcB [WP_088012743_1] or ilvA [WP_088012749_1].
- 2-Oxobutanoate + H+ + Pyruvate -> (S)-2-Aceto-2-hydroxybutanoate + CO2 in the cytosol. 2-aceto-2-hydroxybutanoate synthase (EC 2.2.1.6), encoded by ilvN [WP_025671139_1] and WP_088011934.1.
- (S)-2-Aceto-2-hydroxybutanoate + H+ + NADPH <-> (R)-2,3-Dihydroxy-3-methylpentanoate + NADP+ in the cytosol. Ketol-acid reductoisomerase (2-Acetolactate) (EC 1.1.1.86), encoded by ilvC [WP_088011707_1].
- (R)-2,3-Dihydroxy-3-methylpentanoate -> (S)-3-Methyl-2-oxopentanoate + H2O in the cytosol. Dihydroxy-acid dehydratase (2,3-dihydroxy-3-methylpentanoate) (EC 4.2.1.9), encoded by ilvD [WP_088011706_1].